Organism: Prauserella rugosa. Proteins placed by automatic annotation (unreviewed entries).

Sub-pathway: phenylpyruvate from prephenate
Step 1 of 1: prephenate dehydratase (EC 4.2.1.51). Genes: JD82_03756 (A0A660CEW7)
  prephenate + H(+) = 3-phenylpyruvate + CO2 + H2O [RHEA:21648]

Pathway: L-phenylalanine biosynthesis (amino-acid biosynthesis) in Prauserella rugosa.
